676714984 targets
Sisymbrium irio, PlantRegMap

Method: promoter scan with the factor's binding motif, no further support

Genes with the motif in their promoter (450):
676702296 676762514 676766538 676791310 676738874 676788284 676765646 676777234 676752334 676703394 676777846 676778848 676719048 676781162 676750894 676736354 676751026 676702720 676777848 676769472 676739252 676756626 676701894 676784912 676758840
676769236 676788298 676715266 676777576 676748426 676696576 676766680 676713750 676714210 676792424 676704200 676696788 676733274 676704378 676743672 676713948 676756886 676764280 676729610 676728498 676775714 676784180 676706500 676788072 676793200
676713030 676707158 676780518 676729838 676788292 676699138 676743770 676748642 676729110 676720106 676697448 676764402 676783654 676750640 676719620 676735716 676701844 676699042 676759056 676734992 676776164 676735376 676787550 676705754 676785770
676787606 676699628 676698442 676738064 676713772 676768094 676724538 676794684 676756382 676700640 676790498 676753188 676721734 676709168 676740616 676759074 676712370 676736638 676715942 676742632 676736690 676758832 676702944 676751610 676789788
676700720 676772812 676718480 676712896 676769742 676703914 676763038 676766218 676740202 676697144 676748640 676775688 676793962 676761298 676783572 676788658 676791172 676720036 676788512 676791078 676715842 676703770 676714296 676749774 676749176
676783490 676700594 676700140 676753542 676787704 676784178 676775692 676727268 676744790 676696178 676781538 676789370 676744834 676774516 676783982 676707778 676765614 676764914 676760474 676704774 676741104 676752908 676793244 676722754 676758842
676695488 676697710 676778966 676769272 676704450 676750424 676706010 676697474 676703194 676748428 676765938 676785058 676735042 676770994 676792860 676792938 676769206 676794822 676705470 676776856 676793240 676712650 676779544 676741260 676792346
676759004 676767070 676726350 676721500 676742774 676785456 676734376 676784754 676771942 676718946 676739136 676729074 676743112 676727774 676731036 676764282 676777912 676768410 676756642 676725720 676744976 676786902 676784158 676730610 676791306
676739368 676701434 676702668 676707784 676736670 676756622 676698648 676740670 676735000 676781984 676739664 676770024 676710504 676749402 676719204 676749684 676718558 676771278 676779602 676775494 676764320 676760228 676759504 676787440 676788780
676697432 676777540 676726696 676736832 676773562 676776468 676717662 676697916 676702328 676768164 676735718 676731994 676763018 676787590 676753054 676717104 676749174 676707924 676701402 676714722 676699970 676726420 676774924 676786336 676782804
676754856 676733764 676699678 676750898 676749334 676718948 676712372 676732324 676701644 676733982 676762658 676728174 676794750 676707168 676763136 676792842 676723922 676704370 676745304 676789374 676772160 676783570 676772130 676731962 676742756
676787016 676742706 676784924 676778502 676704880 676708628 676793662 676707202 676768400 676746482 676739642 676702718 676793264 676735070 676789068 676776612 676718684 676718774 676719908 676721410 676756644 676774560 676772948 676781370 676708788
676715718 676727366 676734226 676771338 676781516 676695776 676724526 676776470 676716318 676697332 676742630 676791436 676772650 676730820 676698054 676698490 676705494 676733410 676746654 676784946 676708604 676711272 676775416 676727816 676746516
676767118 676733284 676763858 676738074 676744058 676768620 676788342 676777066 676786024 676774476 676727086 676779610 676722272 676767022 676793994 676713670 676791806 676733904 676746212 676712022 676719760 676737050 676707064 676722912 676772054
676714416 676716388 676767270 676768316 676706274 676786856 676792152 676778534 676788750 676707926 676709152 676703134 676781986 676785992 676743674 676739870 676777924 676740768 676788924 676769204 676769938 676727270 676740542 676753778 676697570
676783038 676707556 676696292 676704862 676734664 676702494 676707076 676741942 676697032 676717512 676697946 676793970 676789024 676779700 676784844 676764306 676767628 676791184 676754378 676767870 676718580 676747566 676727108 676771966 676707528
676782876 676778200 676695754 676734264 676766516 676771968 676773578 676793740 676744172 676748020 676786858 676765060 676711872 676739430 676755848 676773770 676727330 676787262 676735264 676777068 676699306 676793526 676745278 676746630 676748828
676733038 676714212 676696978 676792158 676740568 676789606 676766820 676731908 676767932 676734090 676775514 676709232 676754310 676700938 676776094 676772010 676739354 676699276 676733482 676754050 676705092 676734662 676758040 676705886 676708006
